A KEGG organism pathway
Organism: Sulfitobacter albidus (Prokaryotes > Bacteria > Alphaproteobacteria > Sulfitobacter)
Genes are placed on KEGG's reference pathway by orthology. The organism may not use every step.

## Reaction sequence 1
1) Dimethylallyl diphosphate + Isopentenyl diphosphate => Geranyl diphosphate. Dimethylallyl diphosphate + Isopentenyl diphosphate <=> Diphosphate + Geranyl diphosphate (R01658, EC 2.5.1.1). Catalysed by farnesyl diphosphate synthase: KDD17_14235; geranylgeranyl diphosphate synthase, type II: KDD17_18345.
2) Geranyl diphosphate + Isopentenyl diphosphate => trans,trans-Farnesyl diphosphate. Geranyl diphosphate + Isopentenyl diphosphate <=> Diphosphate + trans,trans-Farnesyl diphosphate (R02003, EC 2.5.1.10). Catalysed by farnesyl diphosphate synthase: KDD17_14235; geranylgeranyl diphosphate synthase, type II: KDD17_18345.
3) trans,trans-Farnesyl diphosphate + Isopentenyl diphosphate => Geranylgeranyl diphosphate. trans,trans-Farnesyl diphosphate + Isopentenyl diphosphate <=> Diphosphate + Geranylgeranyl diphosphate (R02061, EC 2.5.1.29). Catalysed by geranylgeranyl diphosphate synthase, type II: KDD17_18345.

## Reaction sequence 2 (genes listed for only part of it)
1) D-Glyceraldehyde 3-phosphate + Pyruvate <=> 1-Deoxy-D-xylulose 5-phosphate. Pyruvate + D-Glyceraldehyde 3-phosphate <=> 1-Deoxy-D-xylulose 5-phosphate + CO2 (R05636, EC 2.2.1.7). Catalysed by 1-deoxy-D-xylulose-5-phosphate synthase: dxs (KDD17_14240), dxs (KDD17_18405).
2) 1-Deoxy-D-xylulose 5-phosphate => 2-C-Methyl-D-erythritol 4-phosphate. Reaction R05688. No gene is listed for this step.
3) 2-C-Methyl-D-erythritol 4-phosphate => 4-(Cytidine 5'-diphospho)-2-C-methyl-D-erythritol. 2-C-Methyl-D-erythritol 4-phosphate + CTP <=> 4-(Cytidine 5'-diphospho)-2-C-methyl-D-erythritol + Diphosphate (R05633, EC 2.7.7.60). Catalysed by 2-C-methyl-D-erythritol 4-phosphate cytidylyltransferase / 2-C-methyl-D-erythritol 2,4-cyclodiphosphate synthase: KDD17_06530.
4) 4-(Cytidine 5'-diphospho)-2-C-methyl-D-erythritol => 2-Phospho-4-(cytidine 5'-diphospho)-2-C-methyl-D-erythritol. 4-(Cytidine 5'-diphospho)-2-C-methyl-D-erythritol + ATP <=> 2-Phospho-4-(cytidine 5'-diphospho)-2-C-methyl-D-erythritol + ADP (R05634, EC 2.7.1.148). Catalysed by 4-diphosphocytidyl-2-C-methyl-D-erythritol kinase: KDD17_11405.
5) 2-Phospho-4-(cytidine 5'-diphospho)-2-C-methyl-D-erythritol => 2-C-Methyl-D-erythritol 2,4-cyclodiphosphate. 2-Phospho-4-(cytidine 5'-diphospho)-2-C-methyl-D-erythritol <=> 2-C-Methyl-D-erythritol 2,4-cyclodiphosphate + CMP (R05637, EC 4.6.1.12). Catalysed by 2-C-methyl-D-erythritol 4-phosphate cytidylyltransferase / 2-C-methyl-D-erythritol 2,4-cyclodiphosphate synthase: KDD17_06530.
6) 2-C-Methyl-D-erythritol 2,4-cyclodiphosphate => 1-Hydroxy-2-methyl-2-butenyl 4-diphosphate. Reaction R08689 or R10859. No gene is listed for this step.
7) 1-Hydroxy-2-methyl-2-butenyl 4-diphosphate => Isopentenyl diphosphate. 1-Hydroxy-2-methyl-2-butenyl 4-diphosphate + 2 Reduced ferredoxin + 2 H+ <=> Isopentenyl diphosphate + 2 Oxidized ferredoxin + H2O (R05884, EC 1.17.7.4). Catalysed by 4-hydroxy-3-methylbut-2-en-1-yl diphosphate reductase: ispH (KDD17_12495).
8) Isopentenyl diphosphate <=> Dimethylallyl diphosphate (R01123, EC 5.3.3.2). Catalysed by isopentenyl-diphosphate Delta-isomerase: idi (KDD17_18415).

## Further reactions
- Acetyl-CoA <=> Acetoacetyl-CoA. 2 Acetyl-CoA <=> CoA + Acetoacetyl-CoA (R00238, EC 2.3.1.16, 2.3.1.9). Catalysed by acetyl-CoA C-acetyltransferase: KDD17_11355, KDD17_12965, KDD17_15220, KDD17_16680, KDD17_17720.
- 1-Hydroxy-2-methyl-2-butenyl 4-diphosphate => Dimethylallyl diphosphate. Dimethylallyl diphosphate + 2 Oxidized ferredoxin + H2O <=> 1-Hydroxy-2-methyl-2-butenyl 4-diphosphate + 2 Reduced ferredoxin + 2 H+ (R08210, EC 1.17.7.4). Catalysed by 4-hydroxy-3-methylbut-2-en-1-yl diphosphate reductase: ispH.
- trans,trans-Farnesyl diphosphate => di-trans,poly-cis-Undecaprenyl diphosphate. trans,trans-Farnesyl diphosphate + 8 Isopentenyl diphosphate <=> di-trans,poly-cis-Undecaprenyl diphosphate + 8 Diphosphate (R06447, EC 2.5.1.31). Catalysed by undecaprenyl diphosphate synthase: KDD17_06280.
- Geranylgeranyl diphosphate => Phytyl diphosphate. Geranylgeranyl diphosphate + 3 H+ + 3 NADPH <=> Phytyl diphosphate + 3 NADP+ (R02063, EC 1.3.1.83). Catalysed by geranylgeranyl diphosphate/geranylgeranyl-bacteriochlorophyllide a reductase: KDD17_18420.

The pathway described above: Terpenoid backbone biosynthesis - Sulfitobacter albidus
KEGG pathway sual00900
Class: Metabolism > Metabolism of terpenoids and polyketides

Terpenoids, also known as isoprenoids, are a large class of natural products consisting of isoprene (C5) units. There are two biosynthetic pathways, the mevalonate pathway and the non-mevalonate pathway or the MEP/DOXP pathway, for the terpenoid building blocks: isopentenyl diphosphate (IPP) and dimethylallyl diphosphate (DMAPP). The action of prenyltransferases then generates higher-order building blocks: geranyl diphosphate (GPP), farsenyl diphosphate (FPP), and geranylgeranyl diphosphate (GGPP), which are the precursors of monoterpenoids (C10), sesquiterpenoids (C15), and diterpenoids (C20), respectively. Condensation of these building blocks gives rise to the precursors of sterols (C30) and carotenoids (C40). The MEP/DOXP pathway is absent in higher animals and fungi, but in green plants the MEP/DOXP and mevalonate pathways co-exist in separate cellular compartments. The MEP/DOXP pathway, operating in the plastids, is responsible for the formation of essential oil monoterpenes and linalyl acetate, some sesquiterpenes, diterpenes, and carotenoids and phytol. The mevalonate pathway, operating in the cytosol, gives rise to triterpenes, sterols, and most sesquiterpenes.

## Modules complete in this genome
- C10-C20 isoprenoid biosynthesis, bacteria (M00364)
